Protein translocation > endoplasmic reticulum > co-translational insertion system > accessory component Sec63
Zoysia japonica ssp. nagirizaki, MapMan bin assignment (PLAZA 5.0)

Identifier: 23.3.1.5
Parent bin: Protein translocation > endoplasmic reticulum > co-translational insertion system

Genes assigned to this bin (2):
- Zjn_sc00006.1.g06900.1.sm.mkhc
- Zjn_sc00227.1.g00040.1.am.mkhc
